ecModel (Yeast-Species-GEMs, ec_Lachancea_thermotolerans_GEM): Reactions with no subsystem (part 4 of 20)
Organism: Lachancea thermotolerans
3504 reactions and 642 genes.

513. inositol phosphomannosylinositol phosphoceramide A (C24) [Golgi] SLIME rxn (r_1479)
   inositol phosphomannosylinositol phosphoceramide A (C24) [Golgi] → 1.29853 inositol phosphomannosylinositol phosphoceramide backbone [Golgi] + 0.284483 C18:0 chain [cytoplasm] + 0.368644 C24:0 chain [cytoplasm]
   Note: NOTES: pseudo-reaction part of the SLIMEr formalism (PR #112); units in mg/gDWh

514. inositol phosphomannosylinositol phosphoceramide transport (r_4052)
   inositol phosphomannosylinositol phosphoceramide backbone [Golgi] → inositol phosphomannosylinositol phosphoceramide backbone [cytoplasm]
   Note: NOTES: pseudo-reaction part of the SLIMEr formalism (PR #112); units in mg/gDWh

515. lipid chain pseudoreaction (r_4065)
   0.00808584 C16:0 chain + 0.0237302 C16:1 chain + 0.00226632 C18:0 chain + 0.00870664 C18:1 chain → lipid chain  (cytoplasm)
   Note: NOTES: pseudo-reaction part of the SLIMEr formalism (PR #112); units in mg/gDWh

516. lipid pseudoreaction - merge (r_2108)
   lipid backbone + lipid chain → lipid  (cytoplasm)
   Note: NOTES: pseudo-reaction part of the SLIMEr formalism (PR #112); units in mg/gDWh

517. M(IP)2C transport (r_1920)
   inositol phosphomannosylinositol phosphoceramide A (C24) [Golgi] → inositol phosphomannosylinositol phosphoceramide A (C24) [endoplasmic reticulum]

518. M(IP)2C transport (reversible) (r_1920_REV)
   inositol phosphomannosylinositol phosphoceramide A (C24) [endoplasmic reticulum] → inositol phosphomannosylinositol phosphoceramide A (C24) [Golgi]

519. diglyceride (1-16:0, 2-16:1) transport, ER membrane-Golgi membrane (reversible) (r_3789_REV)
   diglyceride (1-16:0, 2-16:1) [Golgi membrane] → diglyceride (1-16:0, 2-16:1) [endoplasmic reticulum membrane]

520. diglyceride (1-16:0, 2-16:1) transport, ER membrane-Golgi membrane (r_3789)
   diglyceride (1-16:0, 2-16:1) [endoplasmic reticulum membrane] → diglyceride (1-16:0, 2-16:1) [Golgi membrane]

521. diglyceride (1-16:0, 2-16:1) [endoplasmic reticulum membrane] SLIME rxn (r_4088)
   diglyceride (1-16:0, 2-16:1) [endoplasmic reticulum membrane] → 0.568922 diglyceride backbone [endoplasmic reticulum membrane] + 0.256429 C16:0 chain [cytoplasm] + 0.254413 C16:1 chain [cytoplasm]
   Note: NOTES: pseudo-reaction part of the SLIMEr formalism (PR #112); units in mg/gDWh

522. diglyceride transport (r_4058)
   diglyceride backbone [endoplasmic reticulum membrane] → diglyceride backbone [cytoplasm]
   Note: NOTES: pseudo-reaction part of the SLIMEr formalism (PR #112); units in mg/gDWh

523. diglyceride (1-16:0, 2-16:1) transport, cytoplasm-ER membrane (reversible) (r_3554_REV)
   diglyceride (1-16:0, 2-16:1) [endoplasmic reticulum membrane] → diglyceride (1-16:0, 2-16:1) [cytoplasm]

524. diglyceride (1-16:0, 2-16:1) transport, cytoplasm-ER membrane (r_3554)
   diglyceride (1-16:0, 2-16:1) [cytoplasm] → diglyceride (1-16:0, 2-16:1) [endoplasmic reticulum membrane]

525. diglyceride (1-16:0, 2-16:1) transport, cytoplasm-lipid particle (r_3588)
   diglyceride (1-16:0, 2-16:1) [cytoplasm] → diglyceride (1-16:0, 2-16:1) [lipid particle]

526. diglyceride (1-16:0, 2-16:1) transport, cytoplasm-lipid particle (reversible) (r_3588_REV)
   diglyceride (1-16:0, 2-16:1) [lipid particle] → diglyceride (1-16:0, 2-16:1) [cytoplasm]

527. diglyceride (1-16:0, 2-16:1) transport, nucleus-cytoplasm (reversible) (r_3640_REV)
   diglyceride (1-16:0, 2-16:1) [cytoplasm] → diglyceride (1-16:0, 2-16:1) [nucleus]

528. diglyceride (1-16:0, 2-16:1) transport, nucleus-cytoplasm (r_3640)
   diglyceride (1-16:0, 2-16:1) [nucleus] → diglyceride (1-16:0, 2-16:1) [cytoplasm]

529. diglyceride (1-16:0, 2-16:1) transport, mitochondrial membrane-cytoplasm (reversible) (r_3672_REV)
   diglyceride (1-16:0, 2-16:1) [cytoplasm] → diglyceride (1-16:0, 2-16:1) [mitochondrial membrane]

530. diglyceride (1-16:0, 2-16:1) transport, mitochondrial membrane-cytoplasm (r_3672)
   diglyceride (1-16:0, 2-16:1) [mitochondrial membrane] → diglyceride (1-16:0, 2-16:1) [cytoplasm]

531. inositolphosphotransferase (PI (1-16:1, 2-16:1) MIPC-A (C24)) (r_3349), EC 2.-.-.-
   mannosylinositol phosphorylceramide A (C24) [Golgi] + 1-phosphatidyl-1D-myo-inositol (1-16:1, 2-16:1) [Golgi membrane] → inositol phosphomannosylinositol phosphoceramide A (C24) [Golgi] + diglyceride (1-16:1, 2-16:1) [Golgi membrane]
   Genes: C5E2T6_LACTC

532. diglyceride (1-16:1, 2-16:1) transport, ER membrane-Golgi membrane (reversible) (r_3790_REV)
   diglyceride (1-16:1, 2-16:1) [Golgi membrane] → diglyceride (1-16:1, 2-16:1) [endoplasmic reticulum membrane]

533. diglyceride (1-16:1, 2-16:1) transport, ER membrane-Golgi membrane (r_3790)
   diglyceride (1-16:1, 2-16:1) [endoplasmic reticulum membrane] → diglyceride (1-16:1, 2-16:1) [Golgi membrane]

534. diglyceride (1-16:1, 2-16:1) [endoplasmic reticulum membrane] SLIME rxn (r_4090)
   diglyceride (1-16:1, 2-16:1) [endoplasmic reticulum membrane] → 0.56489 diglyceride backbone [endoplasmic reticulum membrane] + 0.508826 C16:1 chain [cytoplasm]
   Note: NOTES: pseudo-reaction part of the SLIMEr formalism (PR #112); units in mg/gDWh

535. diglyceride (1-16:1, 2-16:1) transport, cytoplasm-ER membrane (reversible) (r_3555_REV)
   diglyceride (1-16:1, 2-16:1) [endoplasmic reticulum membrane] → diglyceride (1-16:1, 2-16:1) [cytoplasm]

536. diglyceride (1-16:1, 2-16:1) transport, cytoplasm-ER membrane (r_3555)
   diglyceride (1-16:1, 2-16:1) [cytoplasm] → diglyceride (1-16:1, 2-16:1) [endoplasmic reticulum membrane]

537. diglyceride (1-16:1, 2-16:1) transport, cytoplasm-lipid particle (r_3589)
   diglyceride (1-16:1, 2-16:1) [cytoplasm] → diglyceride (1-16:1, 2-16:1) [lipid particle]

538. diglyceride (1-16:1, 2-16:1) transport, cytoplasm-lipid particle (reversible) (r_3589_REV)
   diglyceride (1-16:1, 2-16:1) [lipid particle] → diglyceride (1-16:1, 2-16:1) [cytoplasm]

539. diglyceride (1-16:1, 2-16:1) transport, nucleus-cytoplasm (reversible) (r_3641_REV)
   diglyceride (1-16:1, 2-16:1) [cytoplasm] → diglyceride (1-16:1, 2-16:1) [nucleus]

540. diglyceride (1-16:1, 2-16:1) transport, nucleus-cytoplasm (r_3641)
   diglyceride (1-16:1, 2-16:1) [nucleus] → diglyceride (1-16:1, 2-16:1) [cytoplasm]

541. diglyceride (1-16:1, 2-16:1) transport, mitochondrial membrane-cytoplasm (reversible) (r_3673_REV)
   diglyceride (1-16:1, 2-16:1) [cytoplasm] → diglyceride (1-16:1, 2-16:1) [mitochondrial membrane]

542. diglyceride (1-16:1, 2-16:1) transport, mitochondrial membrane-cytoplasm (r_3673)
   diglyceride (1-16:1, 2-16:1) [mitochondrial membrane] → diglyceride (1-16:1, 2-16:1) [cytoplasm]

543. inositolphosphotransferase (PI (1-18:0, 2-16:1) MIPC-A (C24)) (r_3350), EC 2.-.-.-
   mannosylinositol phosphorylceramide A (C24) [Golgi] + 1-phosphatidyl-1D-myo-inositol (1-18:0, 2-16:1) [Golgi membrane] → inositol phosphomannosylinositol phosphoceramide A (C24) [Golgi] + diglyceride (1-18:0, 2-16:1) [Golgi membrane]
   Genes: C5E2T6_LACTC

544. diglyceride (1-18:0, 2-16:1) transport, ER membrane-Golgi membrane (reversible) (r_3791_REV)
   diglyceride (1-18:0, 2-16:1) [Golgi membrane] → diglyceride (1-18:0, 2-16:1) [endoplasmic reticulum membrane]

545. diglyceride (1-18:0, 2-16:1) transport, ER membrane-Golgi membrane (r_3791)
   diglyceride (1-18:0, 2-16:1) [endoplasmic reticulum membrane] → diglyceride (1-18:0, 2-16:1) [Golgi membrane]

546. diglyceride (1-18:0, 2-16:1) [endoplasmic reticulum membrane] SLIME rxn (r_4092)
   diglyceride (1-18:0, 2-16:1) [endoplasmic reticulum membrane] → 0.59496 diglyceride backbone [endoplasmic reticulum membrane] + 0.254413 C16:1 chain [cytoplasm] + 0.284483 C18:0 chain [cytoplasm]
   Note: NOTES: pseudo-reaction part of the SLIMEr formalism (PR #112); units in mg/gDWh

547. diglyceride (1-18:0, 2-16:1) transport, cytoplasm-ER membrane (reversible) (r_3556_REV)
   diglyceride (1-18:0, 2-16:1) [endoplasmic reticulum membrane] → diglyceride (1-18:0, 2-16:1) [cytoplasm]

548. diglyceride (1-18:0, 2-16:1) transport, cytoplasm-ER membrane (r_3556)
   diglyceride (1-18:0, 2-16:1) [cytoplasm] → diglyceride (1-18:0, 2-16:1) [endoplasmic reticulum membrane]

549. diglyceride (1-18:0, 2-16:1) transport, cytoplasm-lipid particle (r_3590)
   diglyceride (1-18:0, 2-16:1) [cytoplasm] → diglyceride (1-18:0, 2-16:1) [lipid particle]

550. diglyceride (1-18:0, 2-16:1) transport, cytoplasm-lipid particle (reversible) (r_3590_REV)
   diglyceride (1-18:0, 2-16:1) [lipid particle] → diglyceride (1-18:0, 2-16:1) [cytoplasm]

551. diglyceride (1-18:0, 2-16:1) transport, nucleus-cytoplasm (reversible) (r_3642_REV)
   diglyceride (1-18:0, 2-16:1) [cytoplasm] → diglyceride (1-18:0, 2-16:1) [nucleus]

552. diglyceride (1-18:0, 2-16:1) transport, nucleus-cytoplasm (r_3642)
   diglyceride (1-18:0, 2-16:1) [nucleus] → diglyceride (1-18:0, 2-16:1) [cytoplasm]

553. diglyceride (1-18:0, 2-16:1) transport, mitochondrial membrane-cytoplasm (reversible) (r_3674_REV)
   diglyceride (1-18:0, 2-16:1) [cytoplasm] → diglyceride (1-18:0, 2-16:1) [mitochondrial membrane]

554. diglyceride (1-18:0, 2-16:1) transport, mitochondrial membrane-cytoplasm (r_3674)
   diglyceride (1-18:0, 2-16:1) [mitochondrial membrane] → diglyceride (1-18:0, 2-16:1) [cytoplasm]

555. inositolphosphotransferase (PI (1-18:1, 2-16:1) MIPC-A (C24)) (r_3351), EC 2.-.-.-
   mannosylinositol phosphorylceramide A (C24) [Golgi] + 1-phosphatidyl-1D-myo-inositol (1-18:1, 2-16:1) [Golgi membrane] → inositol phosphomannosylinositol phosphoceramide A (C24) [Golgi] + diglyceride (1-18:1, 2-16:1) [Golgi membrane]
   Genes: C5E2T6_LACTC

556. diglyceride (1-18:1, 2-16:1) transport, ER membrane-Golgi membrane (reversible) (r_3792_REV)
   diglyceride (1-18:1, 2-16:1) [Golgi membrane] → diglyceride (1-18:1, 2-16:1) [endoplasmic reticulum membrane]

557. diglyceride (1-18:1, 2-16:1) transport, ER membrane-Golgi membrane (r_3792)
   diglyceride (1-18:1, 2-16:1) [endoplasmic reticulum membrane] → diglyceride (1-18:1, 2-16:1) [Golgi membrane]

558. diglyceride (1-18:1, 2-16:1) [endoplasmic reticulum membrane] SLIME rxn (r_4094)
   diglyceride (1-18:1, 2-16:1) [endoplasmic reticulum membrane] → 0.592944 diglyceride backbone [endoplasmic reticulum membrane] + 0.254413 C16:1 chain [cytoplasm] + 0.282467 C18:1 chain [cytoplasm]
   Note: NOTES: pseudo-reaction part of the SLIMEr formalism (PR #112); units in mg/gDWh

559. diglyceride (1-18:1, 2-16:1) transport, cytoplasm-ER membrane (reversible) (r_3557_REV)
   diglyceride (1-18:1, 2-16:1) [endoplasmic reticulum membrane] → diglyceride (1-18:1, 2-16:1) [cytoplasm]

560. diglyceride (1-18:1, 2-16:1) transport, cytoplasm-ER membrane (r_3557)
   diglyceride (1-18:1, 2-16:1) [cytoplasm] → diglyceride (1-18:1, 2-16:1) [endoplasmic reticulum membrane]

561. diglyceride (1-18:1, 2-16:1) transport, cytoplasm-lipid particle (r_3591)
   diglyceride (1-18:1, 2-16:1) [cytoplasm] → diglyceride (1-18:1, 2-16:1) [lipid particle]

562. diglyceride (1-18:1, 2-16:1) transport, cytoplasm-lipid particle (reversible) (r_3591_REV)
   diglyceride (1-18:1, 2-16:1) [lipid particle] → diglyceride (1-18:1, 2-16:1) [cytoplasm]

563. diglyceride (1-18:1, 2-16:1) transport, nucleus-cytoplasm (reversible) (r_3643_REV)
   diglyceride (1-18:1, 2-16:1) [cytoplasm] → diglyceride (1-18:1, 2-16:1) [nucleus]

564. diglyceride (1-18:1, 2-16:1) transport, nucleus-cytoplasm (r_3643)
   diglyceride (1-18:1, 2-16:1) [nucleus] → diglyceride (1-18:1, 2-16:1) [cytoplasm]

565. diglyceride (1-18:1, 2-16:1) transport, mitochondrial membrane-cytoplasm (reversible) (r_3675_REV)
   diglyceride (1-18:1, 2-16:1) [cytoplasm] → diglyceride (1-18:1, 2-16:1) [mitochondrial membrane]

566. diglyceride (1-18:1, 2-16:1) transport, mitochondrial membrane-cytoplasm (r_3675)
   diglyceride (1-18:1, 2-16:1) [mitochondrial membrane] → diglyceride (1-18:1, 2-16:1) [cytoplasm]

567. inositolphosphotransferase (PI (1-16:0, 2-18:1) MIPC-A (C24)) (r_3352), EC 2.-.-.-
   mannosylinositol phosphorylceramide A (C24) [Golgi] + 1-phosphatidyl-1D-myo-inositol (1-16:0, 2-18:1) [Golgi membrane] → inositol phosphomannosylinositol phosphoceramide A (C24) [Golgi] + diglyceride (1-16:0, 2-18:1) [Golgi membrane]
   Genes: C5E2T6_LACTC

568. diglyceride (1-16:0, 2-18:1) transport, ER membrane-Golgi membrane (reversible) (r_3793_REV)
   diglyceride (1-16:0, 2-18:1) [Golgi membrane] → diglyceride (1-16:0, 2-18:1) [endoplasmic reticulum membrane]

569. diglyceride (1-16:0, 2-18:1) transport, ER membrane-Golgi membrane (r_3793)
   diglyceride (1-16:0, 2-18:1) [endoplasmic reticulum membrane] → diglyceride (1-16:0, 2-18:1) [Golgi membrane]

570. diglyceride (1-16:0, 2-18:1) [endoplasmic reticulum membrane] SLIME rxn (r_4089)
   diglyceride (1-16:0, 2-18:1) [endoplasmic reticulum membrane] → 0.59496 diglyceride backbone [endoplasmic reticulum membrane] + 0.256429 C16:0 chain [cytoplasm] + 0.282467 C18:1 chain [cytoplasm]
   Note: NOTES: pseudo-reaction part of the SLIMEr formalism (PR #112); units in mg/gDWh

571. diglyceride (1-16:0, 2-18:1) transport, cytoplasm-ER membrane (reversible) (r_3558_REV)
   diglyceride (1-16:0, 2-18:1) [endoplasmic reticulum membrane] → diglyceride (1-16:0, 2-18:1) [cytoplasm]

572. diglyceride (1-16:0, 2-18:1) transport, cytoplasm-ER membrane (r_3558)
   diglyceride (1-16:0, 2-18:1) [cytoplasm] → diglyceride (1-16:0, 2-18:1) [endoplasmic reticulum membrane]

573. diglyceride (1-16:0, 2-18:1) transport, cytoplasm-lipid particle (r_3592)
   diglyceride (1-16:0, 2-18:1) [cytoplasm] → diglyceride (1-16:0, 2-18:1) [lipid particle]

574. diglyceride (1-16:0, 2-18:1) transport, cytoplasm-lipid particle (reversible) (r_3592_REV)
   diglyceride (1-16:0, 2-18:1) [lipid particle] → diglyceride (1-16:0, 2-18:1) [cytoplasm]

575. diglyceride (1-16:0, 2-18:1) transport, nucleus-cytoplasm (reversible) (r_3644_REV)
   diglyceride (1-16:0, 2-18:1) [cytoplasm] → diglyceride (1-16:0, 2-18:1) [nucleus]

576. diglyceride (1-16:0, 2-18:1) transport, nucleus-cytoplasm (r_3644)
   diglyceride (1-16:0, 2-18:1) [nucleus] → diglyceride (1-16:0, 2-18:1) [cytoplasm]

577. diglyceride (1-16:0, 2-18:1) transport, mitochondrial membrane-cytoplasm (reversible) (r_3676_REV)
   diglyceride (1-16:0, 2-18:1) [cytoplasm] → diglyceride (1-16:0, 2-18:1) [mitochondrial membrane]

578. diglyceride (1-16:0, 2-18:1) transport, mitochondrial membrane-cytoplasm (r_3676)
   diglyceride (1-16:0, 2-18:1) [mitochondrial membrane] → diglyceride (1-16:0, 2-18:1) [cytoplasm]

579. inositolphosphotransferase (PI (1-16:1, 2-18:1) MIPC-A (C24)) (r_3353), EC 2.-.-.-
   mannosylinositol phosphorylceramide A (C24) [Golgi] + 1-phosphatidyl-1D-myo-inositol (1-16:1, 2-18:1) [Golgi membrane] → inositol phosphomannosylinositol phosphoceramide A (C24) [Golgi] + diglyceride (1-16:1, 2-18:1) [Golgi membrane]
   Genes: C5E2T6_LACTC

580. diglyceride (1-16:1, 2-18:1) transport, ER membrane-Golgi membrane (reversible) (r_3794_REV)
   diglyceride (1-16:1, 2-18:1) [Golgi membrane] → diglyceride (1-16:1, 2-18:1) [endoplasmic reticulum membrane]

581. diglyceride (1-16:1, 2-18:1) transport, ER membrane-Golgi membrane (r_3794)
   diglyceride (1-16:1, 2-18:1) [endoplasmic reticulum membrane] → diglyceride (1-16:1, 2-18:1) [Golgi membrane]

582. diglyceride (1-16:1, 2-18:1) [endoplasmic reticulum membrane] SLIME rxn (r_4091)
   diglyceride (1-16:1, 2-18:1) [endoplasmic reticulum membrane] → 0.592944 diglyceride backbone [endoplasmic reticulum membrane] + 0.254413 C16:1 chain [cytoplasm] + 0.282467 C18:1 chain [cytoplasm]
   Note: NOTES: pseudo-reaction part of the SLIMEr formalism (PR #112); units in mg/gDWh

583. diglyceride (1-16:1, 2-18:1) transport, cytoplasm-ER membrane (reversible) (r_3559_REV)
   diglyceride (1-16:1, 2-18:1) [endoplasmic reticulum membrane] → diglyceride (1-16:1, 2-18:1) [cytoplasm]

584. diglyceride (1-16:1, 2-18:1) transport, cytoplasm-ER membrane (r_3559)
   diglyceride (1-16:1, 2-18:1) [cytoplasm] → diglyceride (1-16:1, 2-18:1) [endoplasmic reticulum membrane]

585. diglyceride (1-16:1, 2-18:1) transport, cytoplasm-lipid particle (r_3593)
   diglyceride (1-16:1, 2-18:1) [cytoplasm] → diglyceride (1-16:1, 2-18:1) [lipid particle]

586. diglyceride (1-16:1, 2-18:1) transport, cytoplasm-lipid particle (reversible) (r_3593_REV)
   diglyceride (1-16:1, 2-18:1) [lipid particle] → diglyceride (1-16:1, 2-18:1) [cytoplasm]

587. diglyceride (1-16:1, 2-18:1) transport, nucleus-cytoplasm (reversible) (r_3645_REV)
   diglyceride (1-16:1, 2-18:1) [cytoplasm] → diglyceride (1-16:1, 2-18:1) [nucleus]

588. diglyceride (1-16:1, 2-18:1) transport, nucleus-cytoplasm (r_3645)
   diglyceride (1-16:1, 2-18:1) [nucleus] → diglyceride (1-16:1, 2-18:1) [cytoplasm]

589. diglyceride (1-16:1, 2-18:1) transport, mitochondrial membrane-cytoplasm (reversible) (r_3677_REV)
   diglyceride (1-16:1, 2-18:1) [cytoplasm] → diglyceride (1-16:1, 2-18:1) [mitochondrial membrane]

590. diglyceride (1-16:1, 2-18:1) transport, mitochondrial membrane-cytoplasm (r_3677)
   diglyceride (1-16:1, 2-18:1) [mitochondrial membrane] → diglyceride (1-16:1, 2-18:1) [cytoplasm]

591. inositolphosphotransferase (PI (1-18:0, 2-18:1) MIPC-A (C24)) (r_3354), EC 2.-.-.-
   mannosylinositol phosphorylceramide A (C24) [Golgi] + 1-phosphatidyl-1D-myo-inositol (1-18:0, 2-18:1) [Golgi membrane] → inositol phosphomannosylinositol phosphoceramide A (C24) [Golgi] + diglyceride (1-18:0, 2-18:1) [Golgi membrane]
   Genes: C5E2T6_LACTC

592. diglyceride (1-18:0, 2-18:1) transport, ER membrane-Golgi membrane (reversible) (r_3795_REV)
   diglyceride (1-18:0, 2-18:1) [Golgi membrane] → diglyceride (1-18:0, 2-18:1) [endoplasmic reticulum membrane]

593. diglyceride (1-18:0, 2-18:1) transport, ER membrane-Golgi membrane (r_3795)
   diglyceride (1-18:0, 2-18:1) [endoplasmic reticulum membrane] → diglyceride (1-18:0, 2-18:1) [Golgi membrane]

594. diglyceride (1-18:0, 2-18:1) [endoplasmic reticulum membrane] SLIME rxn (r_4093)
   diglyceride (1-18:0, 2-18:1) [endoplasmic reticulum membrane] → 0.623014 diglyceride backbone [endoplasmic reticulum membrane] + 0.284483 C18:0 chain [cytoplasm] + 0.282467 C18:1 chain [cytoplasm]
   Note: NOTES: pseudo-reaction part of the SLIMEr formalism (PR #112); units in mg/gDWh

595. diglyceride (1-18:0, 2-18:1) transport, cytoplasm-ER membrane (reversible) (r_3560_REV)
   diglyceride (1-18:0, 2-18:1) [endoplasmic reticulum membrane] → diglyceride (1-18:0, 2-18:1) [cytoplasm]

596. diglyceride (1-18:0, 2-18:1) transport, cytoplasm-ER membrane (r_3560)
   diglyceride (1-18:0, 2-18:1) [cytoplasm] → diglyceride (1-18:0, 2-18:1) [endoplasmic reticulum membrane]

597. diglyceride (1-18:0, 2-18:1) transport, cytoplasm-lipid particle (r_3594)
   diglyceride (1-18:0, 2-18:1) [cytoplasm] → diglyceride (1-18:0, 2-18:1) [lipid particle]

598. diglyceride (1-18:0, 2-18:1) transport, cytoplasm-lipid particle (reversible) (r_3594_REV)
   diglyceride (1-18:0, 2-18:1) [lipid particle] → diglyceride (1-18:0, 2-18:1) [cytoplasm]

599. diglyceride (1-18:0, 2-18:1) transport, nucleus-cytoplasm (reversible) (r_3646_REV)
   diglyceride (1-18:0, 2-18:1) [cytoplasm] → diglyceride (1-18:0, 2-18:1) [nucleus]

600. diglyceride (1-18:0, 2-18:1) transport, nucleus-cytoplasm (r_3646)
   diglyceride (1-18:0, 2-18:1) [nucleus] → diglyceride (1-18:0, 2-18:1) [cytoplasm]

601. inositolphosphotransferase (PI (1-18:1, 2-18:1) MIPC-A (C24)) (r_3355), EC 2.-.-.-
   mannosylinositol phosphorylceramide A (C24) [Golgi] + 1-phosphatidyl-1D-myo-inositol (1-18:1, 2-18:1) [Golgi membrane] → inositol phosphomannosylinositol phosphoceramide A (C24) [Golgi] + diglyceride (1-18:1, 2-18:1) [Golgi membrane]
   Genes: C5E2T6_LACTC

602. diglyceride (1-18:1, 2-18:1) transport, ER membrane-Golgi membrane (reversible) (r_3796_REV)
   diglyceride (1-18:1, 2-18:1) [Golgi membrane] → diglyceride (1-18:1, 2-18:1) [endoplasmic reticulum membrane]

603. diglyceride (1-18:1, 2-18:1) transport, ER membrane-Golgi membrane (r_3796)
   diglyceride (1-18:1, 2-18:1) [endoplasmic reticulum membrane] → diglyceride (1-18:1, 2-18:1) [Golgi membrane]

604. diglyceride (1-18:1, 2-18:1) [endoplasmic reticulum membrane] SLIME rxn (r_4095)
   diglyceride (1-18:1, 2-18:1) [endoplasmic reticulum membrane] → 0.620998 diglyceride backbone [endoplasmic reticulum membrane] + 0.564934 C18:1 chain [cytoplasm]
   Note: NOTES: pseudo-reaction part of the SLIMEr formalism (PR #112); units in mg/gDWh

605. diglyceride (1-18:1, 2-18:1) transport, cytoplasm-ER membrane (reversible) (r_3561_REV)
   diglyceride (1-18:1, 2-18:1) [endoplasmic reticulum membrane] → diglyceride (1-18:1, 2-18:1) [cytoplasm]

606. diglyceride (1-18:1, 2-18:1) transport, cytoplasm-ER membrane (r_3561)
   diglyceride (1-18:1, 2-18:1) [cytoplasm] → diglyceride (1-18:1, 2-18:1) [endoplasmic reticulum membrane]

607. diglyceride (1-18:1, 2-18:1) transport, cytoplasm-lipid particle (r_3595)
   diglyceride (1-18:1, 2-18:1) [cytoplasm] → diglyceride (1-18:1, 2-18:1) [lipid particle]

608. diglyceride (1-18:1, 2-18:1) transport, cytoplasm-lipid particle (reversible) (r_3595_REV)
   diglyceride (1-18:1, 2-18:1) [lipid particle] → diglyceride (1-18:1, 2-18:1) [cytoplasm]

609. diglyceride (1-18:1, 2-18:1) transport, nucleus-cytoplasm (reversible) (r_3647_REV)
   diglyceride (1-18:1, 2-18:1) [cytoplasm] → diglyceride (1-18:1, 2-18:1) [nucleus]

610. diglyceride (1-18:1, 2-18:1) transport, nucleus-cytoplasm (r_3647)
   diglyceride (1-18:1, 2-18:1) [nucleus] → diglyceride (1-18:1, 2-18:1) [cytoplasm]

611. mannosylinositol phosphorylceramide A (C24) [Golgi] SLIME rxn (r_1513)
   mannosylinositol phosphorylceramide A (C24) [Golgi] → 1.05641 mannosylinositol phosphorylceramide backbone [Golgi] + 0.284483 C18:0 chain [cytoplasm] + 0.368644 C24:0 chain [cytoplasm]
   Note: NOTES: pseudo-reaction part of the SLIMEr formalism (PR #112); units in mg/gDWh

612. mannosylinositol phosphorylceramide transport (r_4054)
   mannosylinositol phosphorylceramide backbone [Golgi] → mannosylinositol phosphorylceramide backbone [cytoplasm]
   Note: NOTES: pseudo-reaction part of the SLIMEr formalism (PR #112); units in mg/gDWh

613. MIPC transport (r_1937)
   mannosylinositol phosphorylceramide A (C24) [Golgi] → mannosylinositol phosphorylceramide A (C24) [endoplasmic reticulum]

614. MIPC transport (reversible) (r_1937_REV)
   mannosylinositol phosphorylceramide A (C24) [endoplasmic reticulum] → mannosylinositol phosphorylceramide A (C24) [Golgi]

615. MIPC synthase (r_0748), EC 2.-.-.-, 2.4.-.-
   GDP-alpha-D-mannose + inositol-P-ceramide A (C26) → GDP + mannosylinositol phosphorylceramide A (C26)  (Golgi)
   Genes: C5DEG8_LACTC and C5DIE8_LACTC

616. inositolphosphotransferase (PI (1-16:0, 2-16:1) MIPC-A (C26)) (r_3356), EC 2.-.-.-
   mannosylinositol phosphorylceramide A (C26) [Golgi] + 1-phosphatidyl-1D-myo-inositol (1-16:0, 2-16:1) [Golgi membrane] → inositol phosphomannosylinositol phosphoceramide A (C26) [Golgi] + diglyceride (1-16:0, 2-16:1) [Golgi membrane]
   Genes: C5E2T6_LACTC

617. inositol phosphomannosylinositol phosphoceramide A (C26) [Golgi] SLIME rxn (r_1480)
   inositol phosphomannosylinositol phosphoceramide A (C26) [Golgi] → 1.32658 inositol phosphomannosylinositol phosphoceramide backbone [Golgi] + 0.284483 C18:0 chain [cytoplasm] + 0.396698 C26:0 chain [cytoplasm]
   Note: NOTES: pseudo-reaction part of the SLIMEr formalism (PR #112); units in mg/gDWh

618. M(IP)2C transport (r_1925)
   inositol phosphomannosylinositol phosphoceramide A (C26) [Golgi] → inositol phosphomannosylinositol phosphoceramide A (C26) [endoplasmic reticulum]

619. M(IP)2C transport (reversible) (r_1925_REV)
   inositol phosphomannosylinositol phosphoceramide A (C26) [endoplasmic reticulum] → inositol phosphomannosylinositol phosphoceramide A (C26) [Golgi]

620. inositolphosphotransferase (PI (1-16:1, 2-16:1) MIPC-A (C26)) (r_3357), EC 2.-.-.-
   mannosylinositol phosphorylceramide A (C26) [Golgi] + 1-phosphatidyl-1D-myo-inositol (1-16:1, 2-16:1) [Golgi membrane] → inositol phosphomannosylinositol phosphoceramide A (C26) [Golgi] + diglyceride (1-16:1, 2-16:1) [Golgi membrane]
   Genes: C5E2T6_LACTC

621. inositolphosphotransferase (PI (1-18:0, 2-16:1) MIPC-A (C26)) (r_3358), EC 2.-.-.-
   mannosylinositol phosphorylceramide A (C26) [Golgi] + 1-phosphatidyl-1D-myo-inositol (1-18:0, 2-16:1) [Golgi membrane] → inositol phosphomannosylinositol phosphoceramide A (C26) [Golgi] + diglyceride (1-18:0, 2-16:1) [Golgi membrane]
   Genes: C5E2T6_LACTC

622. inositolphosphotransferase (PI (1-18:1, 2-16:1) MIPC-A (C26)) (r_3359), EC 2.-.-.-
   mannosylinositol phosphorylceramide A (C26) [Golgi] + 1-phosphatidyl-1D-myo-inositol (1-18:1, 2-16:1) [Golgi membrane] → inositol phosphomannosylinositol phosphoceramide A (C26) [Golgi] + diglyceride (1-18:1, 2-16:1) [Golgi membrane]
   Genes: C5E2T6_LACTC

623. inositolphosphotransferase (PI (1-16:0, 2-18:1) MIPC-A (C26)) (r_3360), EC 2.-.-.-
   mannosylinositol phosphorylceramide A (C26) [Golgi] + 1-phosphatidyl-1D-myo-inositol (1-16:0, 2-18:1) [Golgi membrane] → inositol phosphomannosylinositol phosphoceramide A (C26) [Golgi] + diglyceride (1-16:0, 2-18:1) [Golgi membrane]
   Genes: C5E2T6_LACTC

624. inositolphosphotransferase (PI (1-16:1, 2-18:1) MIPC-A (C26)) (r_3361), EC 2.-.-.-
   mannosylinositol phosphorylceramide A (C26) [Golgi] + 1-phosphatidyl-1D-myo-inositol (1-16:1, 2-18:1) [Golgi membrane] → inositol phosphomannosylinositol phosphoceramide A (C26) [Golgi] + diglyceride (1-16:1, 2-18:1) [Golgi membrane]
   Genes: C5E2T6_LACTC

625. inositolphosphotransferase (PI (1-18:0, 2-18:1) MIPC-A (C26)) (r_3362), EC 2.-.-.-
   mannosylinositol phosphorylceramide A (C26) [Golgi] + 1-phosphatidyl-1D-myo-inositol (1-18:0, 2-18:1) [Golgi membrane] → inositol phosphomannosylinositol phosphoceramide A (C26) [Golgi] + diglyceride (1-18:0, 2-18:1) [Golgi membrane]
   Genes: C5E2T6_LACTC

626. inositolphosphotransferase (PI (1-18:1, 2-18:1) MIPC-A (C26)) (r_3363), EC 2.-.-.-
   mannosylinositol phosphorylceramide A (C26) [Golgi] + 1-phosphatidyl-1D-myo-inositol (1-18:1, 2-18:1) [Golgi membrane] → inositol phosphomannosylinositol phosphoceramide A (C26) [Golgi] + diglyceride (1-18:1, 2-18:1) [Golgi membrane]
   Genes: C5E2T6_LACTC

627. mannosylinositol phosphorylceramide A (C26) [Golgi] SLIME rxn (r_1514)
   mannosylinositol phosphorylceramide A (C26) [Golgi] → 1.08446 mannosylinositol phosphorylceramide backbone [Golgi] + 0.284483 C18:0 chain [cytoplasm] + 0.396698 C26:0 chain [cytoplasm]
   Note: NOTES: pseudo-reaction part of the SLIMEr formalism (PR #112); units in mg/gDWh

628. MIPC transport (r_1942)
   mannosylinositol phosphorylceramide A (C26) [Golgi] → mannosylinositol phosphorylceramide A (C26) [endoplasmic reticulum]

629. MIPC transport (reversible) (r_1942_REV)
   mannosylinositol phosphorylceramide A (C26) [endoplasmic reticulum] → mannosylinositol phosphorylceramide A (C26) [Golgi]

630. MIPC synthase (r_0749), EC 2.-.-.-, 2.4.-.-
   GDP-alpha-D-mannose + inositol-P-ceramide B' (C24) → GDP + mannosylinositol phosphorylceramide B' (C24)  (Golgi)
   Genes: C5DEG8_LACTC and C5DIE8_LACTC

631. inositolphosphotransferase (PI (1-16:0, 2-16:1) MIPC-B' (C24)) (r_3364), EC 2.-.-.-
   mannosylinositol phosphorylceramide B' (C24) [Golgi] + 1-phosphatidyl-1D-myo-inositol (1-16:0, 2-16:1) [Golgi membrane] → inositol phosphomannosylinositol phosphoceramide B' (C24) [Golgi] + diglyceride (1-16:0, 2-16:1) [Golgi membrane]
   Genes: C5E2T6_LACTC

632. inositol phosphomannosylinositol phosphoceramide B' (C24) [Golgi] SLIME rxn (r_1481)
   inositol phosphomannosylinositol phosphoceramide B' (C24) [Golgi] → 1.31453 inositol phosphomannosylinositol phosphoceramide backbone [Golgi] + 0.284483 C18:0 chain [cytoplasm] + 0.368644 C24:0 chain [cytoplasm]
   Note: NOTES: pseudo-reaction part of the SLIMEr formalism (PR #112); units in mg/gDWh

633. M(IP)2C transport (r_1922)
   inositol phosphomannosylinositol phosphoceramide B' (C24) [Golgi] → inositol phosphomannosylinositol phosphoceramide B' (C24) [endoplasmic reticulum]

634. M(IP)2C transport (reversible) (r_1922_REV)
   inositol phosphomannosylinositol phosphoceramide B' (C24) [endoplasmic reticulum] → inositol phosphomannosylinositol phosphoceramide B' (C24) [Golgi]

635. inositolphosphotransferase (PI (1-16:1, 2-16:1) MIPC-B' (C24)) (r_3365), EC 2.-.-.-
   mannosylinositol phosphorylceramide B' (C24) [Golgi] + 1-phosphatidyl-1D-myo-inositol (1-16:1, 2-16:1) [Golgi membrane] → inositol phosphomannosylinositol phosphoceramide B' (C24) [Golgi] + diglyceride (1-16:1, 2-16:1) [Golgi membrane]
   Genes: C5E2T6_LACTC

636. inositolphosphotransferase (PI (1-18:0, 2-16:1) MIPC-B' (C24)) (r_3366), EC 2.-.-.-
   mannosylinositol phosphorylceramide B' (C24) [Golgi] + 1-phosphatidyl-1D-myo-inositol (1-18:0, 2-16:1) [Golgi membrane] → inositol phosphomannosylinositol phosphoceramide B' (C24) [Golgi] + diglyceride (1-18:0, 2-16:1) [Golgi membrane]
   Genes: C5E2T6_LACTC

637. inositolphosphotransferase (PI (1-18:1, 2-16:1) MIPC-B' (C24)) (r_3367), EC 2.-.-.-
   mannosylinositol phosphorylceramide B' (C24) [Golgi] + 1-phosphatidyl-1D-myo-inositol (1-18:1, 2-16:1) [Golgi membrane] → inositol phosphomannosylinositol phosphoceramide B' (C24) [Golgi] + diglyceride (1-18:1, 2-16:1) [Golgi membrane]
   Genes: C5E2T6_LACTC

638. inositolphosphotransferase (PI (1-16:0, 2-18:1) MIPC-B' (C24)) (r_3368), EC 2.-.-.-
   mannosylinositol phosphorylceramide B' (C24) [Golgi] + 1-phosphatidyl-1D-myo-inositol (1-16:0, 2-18:1) [Golgi membrane] → inositol phosphomannosylinositol phosphoceramide B' (C24) [Golgi] + diglyceride (1-16:0, 2-18:1) [Golgi membrane]
   Genes: C5E2T6_LACTC

639. inositolphosphotransferase (PI (1-16:1, 2-18:1) MIPC-B' (C24)) (r_3369), EC 2.-.-.-
   mannosylinositol phosphorylceramide B' (C24) [Golgi] + 1-phosphatidyl-1D-myo-inositol (1-16:1, 2-18:1) [Golgi membrane] → inositol phosphomannosylinositol phosphoceramide B' (C24) [Golgi] + diglyceride (1-16:1, 2-18:1) [Golgi membrane]
   Genes: C5E2T6_LACTC

640. inositolphosphotransferase (PI (1-18:0, 2-18:1) MIPC-B' (C24)) (r_3370), EC 2.-.-.-
   mannosylinositol phosphorylceramide B' (C24) [Golgi] + 1-phosphatidyl-1D-myo-inositol (1-18:0, 2-18:1) [Golgi membrane] → inositol phosphomannosylinositol phosphoceramide B' (C24) [Golgi] + diglyceride (1-18:0, 2-18:1) [Golgi membrane]
   Genes: C5E2T6_LACTC

641. inositolphosphotransferase (PI (1-18:1, 2-18:1) MIPC-B' (C24)) (r_3371), EC 2.-.-.-
   mannosylinositol phosphorylceramide B' (C24) [Golgi] + 1-phosphatidyl-1D-myo-inositol (1-18:1, 2-18:1) [Golgi membrane] → inositol phosphomannosylinositol phosphoceramide B' (C24) [Golgi] + diglyceride (1-18:1, 2-18:1) [Golgi membrane]
   Genes: C5E2T6_LACTC

642. mannosylinositol phosphorylceramide B' (C24) [Golgi] SLIME rxn (r_1509)
   mannosylinositol phosphorylceramide B' (C24) [Golgi] → 1.07241 mannosylinositol phosphorylceramide backbone [Golgi] + 0.284483 C18:0 chain [cytoplasm] + 0.368644 C24:0 chain [cytoplasm]
   Note: NOTES: pseudo-reaction part of the SLIMEr formalism (PR #112); units in mg/gDWh

643. MIPC transport (r_1939)
   mannosylinositol phosphorylceramide B' (C24) [Golgi] → mannosylinositol phosphorylceramide B' (C24) [endoplasmic reticulum]

644. MIPC transport (reversible) (r_1939_REV)
   mannosylinositol phosphorylceramide B' (C24) [endoplasmic reticulum] → mannosylinositol phosphorylceramide B' (C24) [Golgi]

645. MIPC synthase (r_0750), EC 2.-.-.-, 2.4.-.-
   GDP-alpha-D-mannose + inositol-P-ceramide B' (C26) → GDP + mannosylinositol phosphorylceramide B' (C26)  (Golgi)
   Genes: C5DEG8_LACTC and C5DIE8_LACTC

646. inositolphosphotransferase (PI (1-16:0, 2-16:1) MIPC-B' (C26)) (r_3372), EC 2.-.-.-
   mannosylinositol phosphorylceramide B' (C26) [Golgi] + 1-phosphatidyl-1D-myo-inositol (1-16:0, 2-16:1) [Golgi membrane] → inositol phosphomannosylinositol phosphoceramide B' (C26) [Golgi] + diglyceride (1-16:0, 2-16:1) [Golgi membrane]
   Genes: C5E2T6_LACTC

647. inositol phosphomannosylinositol phosphoceramide B' (C26) [Golgi] SLIME rxn (r_1482)
   inositol phosphomannosylinositol phosphoceramide B' (C26) [Golgi] → 1.34258 inositol phosphomannosylinositol phosphoceramide backbone [Golgi] + 0.284483 C18:0 chain [cytoplasm] + 0.396698 C26:0 chain [cytoplasm]
   Note: NOTES: pseudo-reaction part of the SLIMEr formalism (PR #112); units in mg/gDWh

648. M(IP)2C transport (r_1927)
   inositol phosphomannosylinositol phosphoceramide B' (C26) [Golgi] → inositol phosphomannosylinositol phosphoceramide B' (C26) [endoplasmic reticulum]

649. M(IP)2C transport (reversible) (r_1927_REV)
   inositol phosphomannosylinositol phosphoceramide B' (C26) [endoplasmic reticulum] → inositol phosphomannosylinositol phosphoceramide B' (C26) [Golgi]

650. inositolphosphotransferase (PI (1-16:1, 2-16:1) MIPC-B' (C26)) (r_3373), EC 2.-.-.-
   mannosylinositol phosphorylceramide B' (C26) [Golgi] + 1-phosphatidyl-1D-myo-inositol (1-16:1, 2-16:1) [Golgi membrane] → inositol phosphomannosylinositol phosphoceramide B' (C26) [Golgi] + diglyceride (1-16:1, 2-16:1) [Golgi membrane]
   Genes: C5E2T6_LACTC

651. inositolphosphotransferase (PI (1-18:0, 2-16:1) MIPC-B' (C26)) (r_3374), EC 2.-.-.-
   mannosylinositol phosphorylceramide B' (C26) [Golgi] + 1-phosphatidyl-1D-myo-inositol (1-18:0, 2-16:1) [Golgi membrane] → inositol phosphomannosylinositol phosphoceramide B' (C26) [Golgi] + diglyceride (1-18:0, 2-16:1) [Golgi membrane]
   Genes: C5E2T6_LACTC

652. inositolphosphotransferase (PI (1-18:1, 2-16:1) MIPC-B' (C26)) (r_3375), EC 2.-.-.-
   mannosylinositol phosphorylceramide B' (C26) [Golgi] + 1-phosphatidyl-1D-myo-inositol (1-18:1, 2-16:1) [Golgi membrane] → inositol phosphomannosylinositol phosphoceramide B' (C26) [Golgi] + diglyceride (1-18:1, 2-16:1) [Golgi membrane]
   Genes: C5E2T6_LACTC

653. inositolphosphotransferase (PI (1-16:0, 2-18:1) MIPC-B' (C26)) (r_3376), EC 2.-.-.-
   mannosylinositol phosphorylceramide B' (C26) [Golgi] + 1-phosphatidyl-1D-myo-inositol (1-16:0, 2-18:1) [Golgi membrane] → inositol phosphomannosylinositol phosphoceramide B' (C26) [Golgi] + diglyceride (1-16:0, 2-18:1) [Golgi membrane]
   Genes: C5E2T6_LACTC

654. inositolphosphotransferase (PI (1-16:1, 2-18:1) MIPC-B' (C26)) (r_3377), EC 2.-.-.-
   mannosylinositol phosphorylceramide B' (C26) [Golgi] + 1-phosphatidyl-1D-myo-inositol (1-16:1, 2-18:1) [Golgi membrane] → inositol phosphomannosylinositol phosphoceramide B' (C26) [Golgi] + diglyceride (1-16:1, 2-18:1) [Golgi membrane]
   Genes: C5E2T6_LACTC

655. inositolphosphotransferase (PI (1-18:0, 2-18:1) MIPC-B' (C26)) (r_3378), EC 2.-.-.-
   mannosylinositol phosphorylceramide B' (C26) [Golgi] + 1-phosphatidyl-1D-myo-inositol (1-18:0, 2-18:1) [Golgi membrane] → inositol phosphomannosylinositol phosphoceramide B' (C26) [Golgi] + diglyceride (1-18:0, 2-18:1) [Golgi membrane]
   Genes: C5E2T6_LACTC

656. inositolphosphotransferase (PI (1-18:1, 2-18:1) MIPC-B' (C26)) (r_3379), EC 2.-.-.-
   mannosylinositol phosphorylceramide B' (C26) [Golgi] + 1-phosphatidyl-1D-myo-inositol (1-18:1, 2-18:1) [Golgi membrane] → inositol phosphomannosylinositol phosphoceramide B' (C26) [Golgi] + diglyceride (1-18:1, 2-18:1) [Golgi membrane]
   Genes: C5E2T6_LACTC

657. mannosylinositol phosphorylceramide B' (C26) [Golgi] SLIME rxn (r_1510)
   mannosylinositol phosphorylceramide B' (C26) [Golgi] → 1.10046 mannosylinositol phosphorylceramide backbone [Golgi] + 0.284483 C18:0 chain [cytoplasm] + 0.396698 C26:0 chain [cytoplasm]
   Note: NOTES: pseudo-reaction part of the SLIMEr formalism (PR #112); units in mg/gDWh

658. MIPC transport (r_1944)
   mannosylinositol phosphorylceramide B' (C26) [Golgi] → mannosylinositol phosphorylceramide B' (C26) [endoplasmic reticulum]

659. MIPC transport (reversible) (r_1944_REV)
   mannosylinositol phosphorylceramide B' (C26) [endoplasmic reticulum] → mannosylinositol phosphorylceramide B' (C26) [Golgi]

660. MIPC synthase (r_0751), EC 2.-.-.-, 2.4.-.-
   GDP-alpha-D-mannose + inositol-P-ceramide B (C24) → GDP + mannosylinositol phosphorylceramide B (C24)  (Golgi)
   Genes: C5DEG8_LACTC and C5DIE8_LACTC

661. inositolphosphotransferase (PI (1-16:0, 2-16:1) MIPC-B (C24)) (r_3380), EC 2.-.-.-
   mannosylinositol phosphorylceramide B (C24) [Golgi] + 1-phosphatidyl-1D-myo-inositol (1-16:0, 2-16:1) [Golgi membrane] → inositol phosphomannosylinositol phosphoceramide B (C24) [Golgi] + diglyceride (1-16:0, 2-16:1) [Golgi membrane]
   Genes: C5E2T6_LACTC

662. inositol phosphomannosylinositol phosphoceramide B (C24) [Golgi] SLIME rxn (r_1483)
   inositol phosphomannosylinositol phosphoceramide B (C24) [Golgi] → 1.31453 inositol phosphomannosylinositol phosphoceramide backbone [Golgi] + 0.284483 C18:0 chain [cytoplasm] + 0.368644 C24:0 chain [cytoplasm]
   Note: NOTES: pseudo-reaction part of the SLIMEr formalism (PR #112); units in mg/gDWh